Organism: Dioscorea dumetorum
Source: MapMan bin assignment (PLAZA 5.0)

Genes assigned to this bin (3):
- DDU496G0007
- DDU556G1027
- DDU256G0039

MapMan bin: Cell wall organisation > hemicellulose > xyloglucan > biosynthesis > 1,6-alpha-xylosyltransferase (XXT)
Identifier: 21.2.1.1.2
Parent bin: Cell wall organisation > hemicellulose > xyloglucan > biosynthesis
